Caprolactam degradation - Pantoea alhagi
KEGG pathway palh00930
Organism: Pantoea alhagi (Prokaryotes > Bacteria > Enterobacteria > Pantoea)
Projected from a reference pathway through KEGG orthologs, so not all of it need apply to this organism.
Class: Metabolism > Xenobiotics biodegradation and metabolism

[Reactions]
  5-Carboxy-2-pentenoyl-CoA => (3S)-3-Hydroxyadipyl-CoA. 5-Carboxy-2-pentenoyl-CoA + H2O <=> (3S)-3-Hydroxyadipyl-CoA (R06942, EC 4.2.1.17). Catalysed by 3-hydroxyacyl-CoA dehydrogenase / enoyl-CoA hydratase / 3-hydroxybutyryl-CoA epimerase: B1H58_13350; 3-hydroxyacyl-CoA dehydrogenase / enoyl-CoA hydratase / 3-hydroxybutyryl-CoA epimerase / enoyl-CoA isomerase: B1H58_08825.
  (3S)-3-Hydroxyadipyl-CoA => 3-Oxoadipyl-CoA. (3S)-3-Hydroxyadipyl-CoA + NAD+ <=> 3-Oxoadipyl-CoA + NADH + H+ (R06941, EC 1.1.1.35). Catalysed by 3-hydroxyacyl-CoA dehydrogenase / enoyl-CoA hydratase / 3-hydroxybutyryl-CoA epimerase: B1H58_13350; 3-hydroxyacyl-CoA dehydrogenase / enoyl-CoA hydratase / 3-hydroxybutyryl-CoA epimerase / enoyl-CoA isomerase: B1H58_08825.
